Organism: Hordeum vulgare
Source: MapMan bin assignment (PLAZA 5.0)

Genes assigned to this bin (2):
- Horvu_MOREX_7H01G323600
- Horvu_MOREX_7H01G223200

MapMan bin: Protein translocation > endoplasmic reticulum > co-translational insertion system > SRP (signal recognition particle) receptor complex > component SR-beta
Identifier: 23.3.1.2.2
Parent bin: Protein translocation > endoplasmic reticulum > co-translational insertion system > SRP (signal recognition particle) receptor complex
